# 2-O-alpha-Mannosyl-D-glycerate Degradation (PW510633)

Organism: Prevotella bivia DSM 20514
Category: Metabolic
Propagated by homology from PW002096

## Summary
2-O-α-Mannosyl-D-glycerate (MG; also named as Alpha-Mannosylglycerate) is an organic compound that will affect the osmosis in hyperthermophilic archaea and bacteria. In E.coli, 2-O-α-mannosyl-D-glycerate PTS permease (mngA) import MG into cell, and then phosphorylate MG to 2-O-(6-phospho-α-mannosyl)-D-glycerate by phosphocarrier protein HPr. 2-O-(6-phospho-α-mannosyl)-D-glycerate is converted to glyceric acid as well as mannose 6-phosphate by alpha-mannosidase mngB. Finally, glyceric acid is catalyzed to 2-Phospho-D-glyceric acid with ATP as energy source by Glycerate kinase 2. E.coli can't use MG as osmotic stress protection, but it can use MG as a carbon source.

## Genes in the diagram
PrebiDRAFT_2008, PrebiDRAFT_1971, fcl, PrebiDRAFT_0523

## Compounds and other labels in the diagram
2(α-D-Mannosyl)-D-glycerate; 2-O-(6-Phospho-α-mannosyl)-D-glycerate; 2-Phospho-D-glyceric acid; Adenosine diphosphate; Adenosine triphosphate; Gluconeogenesis; Glyceric acid; Hydrogen Ion; L-Malic acid; Mannose 6-phosphate; Water